A KEGG organism pathway
Organism: Ornithinimicrobium pulveris Y1847
Genes are placed on KEGG's reference pathway by orthology. The organism may not use every step.
Only part of this genome's gene assignments is listed here.

[Reaction sequence 1 (genes listed for only part of it)]
(1) D-Fructose 6-phosphate => D-Glucosamine 6-phosphate. Reaction R00768.
(2) D-Glucosamine 6-phosphate <=> alpha-D-Glucosamine 1-phosphate. Reaction R02060.
(3) alpha-D-Glucosamine 1-phosphate => N-Acetyl-alpha-D-glucosamine 1-phosphate. Acetyl-CoA + alpha-D-Glucosamine 1-phosphate <=> CoA + N-Acetyl-alpha-D-glucosamine 1-phosphate (R05332, EC 2.3.1.157). Catalysed by bifunctional UDP-N-acetylglucosamine pyrophosphorylase / glucosamine-1-phosphate N-acetyltransferase: glmU (ACQBAT_03045).
(4) N-Acetyl-alpha-D-glucosamine 1-phosphate => UDP-N-acetyl-alpha-D-glucosamine. UTP + N-Acetyl-alpha-D-glucosamine 1-phosphate <=> Diphosphate + UDP-N-acetyl-alpha-D-glucosamine (R00416, EC 2.7.7.23). Catalysed by bifunctional UDP-N-acetylglucosamine pyrophosphorylase / glucosamine-1-phosphate N-acetyltransferase: glmU.

[Reaction sequence 2 (genes listed for only part of it)]
(1) alpha-D-Glucose => alpha-D-Glucose 6-phosphate. Polyphosphate + alpha-D-Glucose <=> Polyphosphate + alpha-D-Glucose 6-phosphate (R02189, EC 2.7.1.63). Catalysed by polyphosphate glucokinase: ppgK (ACQBAT_09255).
(2) alpha-D-Glucose 6-phosphate <=> D-Glucose 1-phosphate. D-Glucose 1-phosphate <=> alpha-D-Glucose 6-phosphate (R00959, EC 5.4.2.2). Catalysed by phosphoglucomutase: pgm (ACQBAT_03610).
(3) D-Glucose 1-phosphate <=> UDP-glucose. Reaction R00289.

[Further reactions]
UDP-glucose <=> UDP-alpha-D-galactose (R00291, EC 5.1.3.2). Catalysed by UDP-glucose 4-epimerase: galE (ACQBAT_01155).

Name of this pathway: Amino sugar and nucleotide sugar metabolism - Ornithinimicrobium pulveris Y1847
KEGG pathway opu00520
Class: Metabolism > Glycan biosynthesis and metabolism

[Modules complete in this genome]
UDP-GlcNAc biosynthesis, prokaryotes, Fru-6P => UDP-GlcNAc (M00909)
UDP-MurNAc biosynthesis, Fru-6P => UDP-MurNAc (M00995)
